Organism: Pectobacterium fontis. Proteins placed by automatic annotation (unreviewed entries).

Member: N-acetylglucosamine kinase (EC 2.7.1.59). Genes: nagK (OI69_14375, A0A7V8IHI3)
  N-acetyl-D-glucosamine + ATP = N-acetyl-D-glucosamine 6-phosphate + ADP + H(+) [RHEA:17417]
Member: anhydro-N-acetylmuramic acid kinase (EC 2.7.1.170). Genes: anmK (OI69_14110, A0A7V8L4H7)
  1,6-anhydro-N-acetyl-beta-muramate + ATP + H2O = N-acetyl-D-muramate 6-phosphate + ADP + H(+) [RHEA:24952]
Member: N-acetylmuramic acid 6-phosphate etherase (EC 4.2.1.126). Genes: murQ (OI69_16410, A0A7V8IGK7)
  N-acetyl-D-muramate 6-phosphate + H2O = N-acetyl-D-glucosamine 6-phosphate + (R)-lactate [RHEA:26410]
Member: UDP-N-acetylmuramate L-alanyl-gamma-D-glutamyl-meso-2,6-diaminoheptanedioate ligase (EC 6.3.2.45). Genes: mpl (OI69_15310, A0A7V8L4A3)
  UDP-N-acetyl-alpha-D-muramate + L-alanyl-gamma-D-glutamyl-meso-2,6-diaminopimelate + ATP = UDP-N-acetyl-alpha-D-muramoyl-L-alanyl-gamma-D-glutamyl-meso-2,6-diaminopimelate + ADP + phosphate + H(+) [RHEA:29563]
Other members. Genes: nagZ (OI69_14425, A0A7V8IHC6)

Pathway: peptidoglycan recycling (cell wall biogenesis) in Pectobacterium fontis.
